Organism: Saccharum spontaneum
Source: MapMan bin assignment (PLAZA 5.0)

Genes assigned to this bin (6):
Sspon.01G0001690-1A, Sspon.01G0001690-2B, Sspon.01G0001690-3C, Sspon.01G0001690-4D, Sspon.07G0002410-2B, Sspon.07G0002440-1A

MapMan bin: Cellular respiration > oxidative phosphorylation > cytochrome c oxidase complex > accessory assembly components > component COX19
Identifier: 2.4.5.2.7
Parent bin: Cellular respiration > oxidative phosphorylation > cytochrome c oxidase complex > accessory assembly components
